Organism: Mangrovicoccus algicola. Proteins placed by automatic annotation (unreviewed entries).

Other members. Genes: lspA (ICN82_19485, A0A8J6ZF38)

Pathway: lipoprotein biosynthesis (signal peptide cleavage) (protein modification) in Mangrovicoccus algicola.
